Proline biosynthesis in Pseudarthrobacter chlorophenolicus A6

Genome GCF_000022025.1 (Actinomycetota); 3 of 4 orthologous groups present.

- ProB, Glutamate 5-kinase (COG0263; EC 2.7.2.11): ACHL_RS10795 (WP_015937328.1, 383 aa)
  L-glutamate + ATP = L-glutamyl 5-phosphate + ADP
- ProA, Gamma-glutamyl phosphate reductase (COG0014; EC 1.2.1.41): ACHL_RS10790 (WP_015937327.1, 459 aa)
  L-glutamate 5-semialdehyde + phosphate + NADP(+) = L-glutamyl 5-phosphate + NADPH + H(+)
- ProC, Pyrroline-5-carboxylate reductase (COG0345; EC 1.5.1.2): ACHL_RS15800 (WP_015938303.1, 277 aa)
  (1) L-proline + NAD(+) = (S)-1-pyrroline-5-carboxylate + NADH + 2 H(+). (2) L-proline + NADP(+) = (S)-1-pyrroline-5-carboxylate + NADPH + 2 H(+)
Not found in this genome: OCDMu (COG2423)
